Phosphotransferase system (PTS) - Methylophaga marina
KEGG pathway mmaf02060
Organism: Methylophaga marina (Prokaryotes > Bacteria > other Gammaproteobacteria > Methylophaga)
Projected from a reference pathway through KEGG orthologs, so not all of it need apply to this organism.
Class: Environmental Information Processing > Membrane transport

The phosphoenolpyruvate (PEP)-dependent phosphotransferase system (PTS) is a major mechanism used by bacteria for uptake of carbohydrates, particularly hexoses, hexitols, and disaccharides, where the source of energy is from PEP. The PTS consists of two general components, enzyme I (EI) and histidine phosphocarrier protein (HPr), and of membrane-bound sugar specific permeases (enzymes II). Each enzyme II (EII) complex consists of one or two hydrophobic integral membrane domains (domains C and D) and two hydrophilic domains (domains A and B). EII complexes may exist as distinct proteins or as a single multidomain protein. The PTS catalyzes the uptake of carbohydrates and their conversion into their respective phosphoesters during transport. There are four successive phosphoryl transfers in the PTS. Initial autophosphorylation of EI, using PEP as a substrate, is followed by transfer of the phosphoryl group from EI to HPr. EIIA catalyzes the self-phosphoryl transfer from HPr after which the phosphoryl group is transferred to histidine or cysteine residues of EIIB. The sugar is transported through the membrane-bound EIIC and is phosphorylated by the appropriate sugar-specific EIIB.

Interactions and regulation (reference wiring, genes placed by orthology):
GCM100_18640 [ptsI] activates GCM100_18650 [ptsH] by phosphorylation.
GCM100_18650 [ptsH] activates GCM100_18670 [manXa] by phosphorylation.
GCM100_18670 [manXa] is linked to D-Mannose 6-phosphate (relation type not given).
D-Mannose is linked to GCM100_18670 [manXa] (relation type not given).
Nitrogen is linked to GCM100_18690 [ptsN] (relation type not given).

Genes:
GCM100_18640: phosphoenolpyruvate-protein phosphotransferase [K08483; EC 2.7.3.9]
GCM100_18650: HPr kinase [K02784]
GCM100_18670: hypothetical protein [K02793; EC 2.7.1.191]
GCM100_18690: PTS IIA-like nitrogen-regulatory protein PtsN [K02806; EC 2.7.1.-]
